Urate degradation in Phytohabitans rumicis

Class: Purine metabolism. Proteins placed by automatic annotation (unreviewed entries).

Sub-pathway: (S)-allantoin from urate
Step 1 of 3: factor independent urate hydroxylase (EC 1.7.3.3). Genes: Prum_064370 (A0A6V8LJJ9)
  urate + O2 + H2O = 5-hydroxyisourate + H2O2 [RHEA:21368]
